Organism: Ophiocordyceps polyrhachis-furcata BCC 54312. Proteins placed by automatic annotation (unreviewed entries).

Sub-pathway: UMP from uridine
Step 1 of 1: uridine/cytidine kinase (EC 2.7.1.48). Genes: L249_4941 (A0A367L3M1)
  uridine + ATP = UMP + ADP + H(+) [RHEA:16825]
  cytidine + ATP = CMP + ADP + H(+) [RHEA:24674]

Pathway: UMP biosynthesis via salvage pathway (pyrimidine metabolism) in Ophiocordyceps polyrhachis-furcata BCC 54312.
